Organism: Roseivivax lentus. Proteins placed by automatic annotation (unreviewed entries).

Sub-pathway: (S)-tetrahydrodipicolinate from L-aspartate
Step 1 of 4: aspartate kinase (EC 2.7.2.4). Genes: SAMN05421759_10914 (A0A1N7NM86)
  L-aspartate + ATP = 4-phospho-L-aspartate + ADP [RHEA:23776]
Step 2 of 4: aspartate-semialdehyde dehydrogenase (EC 1.2.1.11). Genes: asd (SAMN05421759_104313, A0A1N7MH90)
  L-aspartate 4-semialdehyde + phosphate + NADP(+) = 4-phospho-L-aspartate + NADPH + H(+) [RHEA:24284]
Step 3 of 4: 4-hydroxy-tetrahydrodipicolinate synthase (EC 4.3.3.7). Genes: dapA (SAMN05421759_101346, A0A1N7JZP9)
  L-aspartate 4-semialdehyde + pyruvate = (2S,4S)-4-hydroxy-2,3,4,5-tetrahydrodipicolinate + H2O + H(+) [RHEA:34171]
Step 4 of 4: 4-hydroxy-tetrahydrodipicolinate reductase (EC 1.17.1.8). Genes: dapB (SAMN05421759_104279, A0A1N7MFZ9)
  (S)-2,3,4,5-tetrahydrodipicolinate + NADP(+) + H2O = (2S,4S)-4-hydroxy-2,3,4,5-tetrahydrodipicolinate + NADPH + H(+) [RHEA:35331]
  (S)-2,3,4,5-tetrahydrodipicolinate + NAD(+) + H2O = (2S,4S)-4-hydroxy-2,3,4,5-tetrahydrodipicolinate + NADH + H(+) [RHEA:35323]

Sub-pathway: LL-2,6-diaminopimelate from (S)-tetrahydrodipicolinate (succinylase route)
Step 1 of 3: 2,3,4,5-tetrahydropyridine-2,6-dicarboxylate N-succinyltransferase (EC 2.3.1.117). Genes: dapD (SAMN05421759_104315, A0A1N7MGZ5)
  (S)-2,3,4,5-tetrahydrodipicolinate + succinyl-CoA + H2O = (S)-2-succinylamino-6-oxoheptanedioate + CoA [RHEA:17325]
Step 3 of 3: succinyl-diaminopimelate desuccinylase (EC 3.5.1.18). Genes: SAMN05421759_101557 (A0A1N7K9D2), dapE (SAMN05421759_104320, A0A1N7MH55)
  N-succinyl-(2S,6S)-2,6-diaminopimelate + H2O = (2S,6S)-2,6-diaminopimelate + succinate [RHEA:22608]

Sub-pathway: DL-2,6-diaminopimelate from LL-2,6-diaminopimelate
Step 1 of 1: diaminopimelate epimerase (EC 5.1.1.7). Genes: dapF (SAMN05421759_102244, A0A1N7L087)
  (2S,6S)-2,6-diaminopimelate = meso-2,6-diaminopimelate [RHEA:15393]

Sub-pathway: L-lysine from DL-2,6-diaminopimelate
Step 1 of 1: diaminopimelate decarboxylase (EC 4.1.1.20). Genes: lysA (SAMN05421759_101225, A0A1N7JTZ6)
  meso-2,6-diaminopimelate + H(+) = L-lysine + CO2 [RHEA:15101]

Pathway: L-lysine biosynthesis via DAP pathway (amino-acid biosynthesis) in Roseivivax lentus.
